CDP-diacylglycerol biosynthesis in Eutypa lata UCREL1

Class: Phospholipid metabolism. Proteins placed by automatic annotation (unreviewed entries).

Sub-pathway: CDP-diacylglycerol from sn-glycerol 3-phosphate
Step 3 of 3: phosphatidate cytidylyltransferase (EC 2.7.7.41). Genes: UCREL1_2790 (M7SUF6)
  a 1,2-diacyl-sn-glycero-3-phosphate + CTP + H(+) = a CDP-1,2-diacyl-sn-glycerol + diphosphate [RHEA:16229]

Not placed at a step:
Other members. Genes: UCREL1_4649 (M7TNP0)
